Pathway: Naphthalene degradation - Xanthomonas translucens pv. undulosa
KEGG pathway xtn00626
Organism: Xanthomonas translucens pv. undulosa (Prokaryotes > Bacteria > other Gammaproteobacteria > Xanthomonas)
Projected from a reference pathway through KEGG orthologs, so not all of it need apply to this organism.
Class: Metabolism > Xenobiotics biodegradation and metabolism

Reactions
* 1-Hydroxymethylnaphthalene => 1-Naphthaldehyde. 1-Hydroxymethylnaphthalene + NAD+ <=> 1-Naphthaldehyde + NADH + H+ (R06917, EC 1.1.1.1). Catalysed by alcohol dehydrogenase: FD63_12545; S-(hydroxymethyl)glutathione dehydrogenase / alcohol dehydrogenase: FD63_15640; alcohol dehydrogenase, propanol-preferring: FD63_00130, FD63_12545.
* (2-Naphthyl)methanol => 2-Naphthaldehyde. (2-Naphthyl)methanol + NAD+ <=> 2-Naphthaldehyde + NADH + H+ (R06927, EC 1.1.1.1). Catalysed by alcohol dehydrogenase: FD63_12545; S-(hydroxymethyl)glutathione dehydrogenase / alcohol dehydrogenase: FD63_15640; alcohol dehydrogenase, propanol-preferring: FD63_00130, FD63_12545.
